Organism: Paludibaculum fermentans. Proteins placed by automatic annotation (unreviewed entries).

Member: anhydro-N-acetylmuramic acid kinase (EC 2.7.1.170). Genes: anmK (IRI77_02340, A0A7S7NY34)
  1,6-anhydro-N-acetyl-beta-muramate + ATP + H2O = N-acetyl-D-muramate 6-phosphate + ADP + H(+) [RHEA:24952]

Pathway: peptidoglycan recycling (cell wall biogenesis) in Paludibaculum fermentans.
